# O-Antigen nucleotide sugar biosynthesis - Kineobactrum salinum
KEGG pathway kim00541
Organism: Kineobactrum salinum (Prokaryotes > Bacteria > other Gammaproteobacteria > Kineobactrum)
Projected from a reference pathway through KEGG orthologs, so not all of it need apply to this organism.
Class: Metabolism > Glycan biosynthesis and metabolism

[dTDP-L-Rha biosynthesis, Glc-1P => dTDP-L-Rha (module M00793, partly present)]
(1) D-Glucose 1-phosphate => dTDP-glucose. Reaction R02328. No gene is listed for this step.
(2) dTDP-glucose => dTDP-4-oxo-6-deoxy-D-glucose. dTDP-glucose <=> dTDP-4-oxo-6-deoxy-D-glucose + H2O (R06513, EC 4.2.1.46). Catalysed by dTDP-glucose 4,6-dehydratase: rfbB (G3T16_10035).
(3) dTDP-4-oxo-6-deoxy-D-glucose <=> dTDP-4-dehydro-beta-L-rhamnose (R06514, EC 5.1.3.13). Catalysed by dTDP-4-dehydrorhamnose 3,5-epimerase: rfbC (G3T16_10225).
(4) dTDP-4-dehydro-beta-L-rhamnose => dTDP-L-rhamnose. dTDP-L-rhamnose + NADP+ <=> dTDP-4-dehydro-beta-L-rhamnose + NADPH + H+ (R02777, EC 1.1.1.133). Catalysed by dTDP-4-dehydrorhamnose reductase: rfbD (G3T16_10030), G3T16_13280.

[UDP-GalNAcA biosynthesis, UDP-GlcNAc => UDP-GalNAcA (module M01036, partly present)]
(1) UDP-N-acetyl-alpha-D-glucosamine => UDP-N-acetyl-2-amino-2-deoxy-D-glucuronate. Reaction R00421. No gene is listed for this step.
(2) UDP-N-acetyl-2-amino-2-deoxy-D-glucuronate <=> UDP-N-acetyl-D-galactosaminuronic acid (R08706, EC 5.1.3.45). Catalysed by UDP-N-acetylglucosamine/UDP-N-acetyl-alpha-D-glucosaminouronate 4-epimerase: G3T16_04345.
(3) From the substrate of step 1: UDP-N-acetyl-alpha-D-glucosamine <=> UDP-N-acetyl-D-galactosamine (R00418, EC 5.1.3.7). Catalysed by UDP-N-acetylglucosamine/UDP-N-acetyl-alpha-D-glucosaminouronate 4-epimerase: G3T16_04345.
(4) UDP-N-acetyl-D-galactosamine => UDP-N-acetyl-D-galactosaminuronic acid. Reaction R06894. No gene is listed for this step.

[Further reactions]
  UDP-N-acetyl-alpha-D-glucosamine => UDP-2-acetamido-4-dehydro-2,6-dideoxyglucose. UDP-N-acetyl-alpha-D-glucosamine <=> UDP-2-acetamido-4-dehydro-2,6-dideoxyglucose + H2O (R10266, EC 4.2.1.135). Catalysed by UDP-N-acetylglucosamine 4,6-dehydratase: G3T16_03885.
  UDP-glucose => UDP-glucuronate. UDP-glucose + H2O + 2 NAD+ <=> UDP-glucuronate + 2 NADH + 2 H+ (R00286, EC 1.1.1.22). Catalysed by UDPglucose 6-dehydrogenase: G3T16_12705.
  UDP-N-acetyl-alpha-D-glucosamine <=> UDP-N-acetyl-D-mannosamine (R00420, EC 5.1.3.14). Catalysed by UDP-N-acetylglucosamine 2-epimerase (non-hydrolysing): wecB (G3T16_04290).
  D-Glucose 1-phosphate <=> UDP-glucose. UTP + D-Glucose 1-phosphate <=> Diphosphate + UDP-glucose (R00289, EC 2.7.7.9). Catalysed by UTP--glucose-1-phosphate uridylyltransferase: galU (G3T16_13310).
  N-Acetyl-alpha-D-glucosamine 1-phosphate => UDP-N-acetyl-alpha-D-glucosamine. UTP + N-Acetyl-alpha-D-glucosamine 1-phosphate <=> Diphosphate + UDP-N-acetyl-alpha-D-glucosamine (R00416, EC 2.7.7.23). Catalysed by bifunctional UDP-N-acetylglucosamine pyrophosphorylase / glucosamine-1-phosphate N-acetyltransferase: glmU (G3T16_09400).

[Other genes on the map]
  G3T16_12815: NAD-dependent epimerase/dehydratase family protein [K01784; EC 5.1.3.2]
  G3T16_13315: phosphomannomutase [K01840; EC 5.4.2.8]
